Gut microbiome atlas model msp_0371: Peptidoglycan biosynthesis
Organism: unclassified Roseburia (metagenomic species pangenome msp_0371)
8 reactions.
The model file names no subsystems; reactions are grouped by the subsystem or pathway that their identifiers have in BiGG, VMH, KEGG or MetaCyc, so a group may be only a fragment of its pathway.

- ATP + Ala-Ala + UDP-N-acetylmuramoyl-L-alanyl-D-glutamyl-L-lysine → ADP + Phosphate + H+ + UDP-N-acetylmuramoyl-L-alanyl-D-glutamyl-L-lysyl-D-alanyl-D-alanine in the cytosol. UDP-N-acetylmuramoyl-L-alanyl-D-glutamyl-L-lysine:alanyl-D-alanine (EC 6.3.2.10), no gene assigned.
- ATP + Ala-Ala + UDP-N-acetylmuramoyl-L-alanyl-gamma-D-glutamyl-L-lysine → ADP + Phosphate + H+ + UDPMurAc(oyl-L-Ala-D-gamma-Glu-L-Lys-D-Ala-D-Ala) in the cytosol. UDP-N-acetylmuramoyl-L-alanyl-D-glutamyl-L-lysine:alanyl-D-alanine (EC 6.3.2.10), no gene assigned.
- Undecaprenylphosphate + UDPMurAc(oyl-L-Ala-D-gamma-Glu-L-Lys-D-Ala-D-Ala) ⇌ UMP + MurAc(oyl-L-Ala-D-gamma-Glu-L-Lys-D-Ala-D-Ala)-diphospho- undecaprenol in the cytosol. UDPMurAc(oyl-L-Ala-D-gamma-Glu-L-Lys-D-Ala-D-Ala):undecaprenyl- (EC 2.7.8.13), no gene assigned.
- Undecaprenylphosphate + UDP-N-acetylmuramoyl-L-alanyl-D-glutamyl-6-carboxy-L-lysyl-D-alanyl- D-alanine ⇌ UMP + Undecaprenyl-diphospho-N-acetylmuramoyl-L-alanyl-D-glutamyl-meso-2-6-diaminopimeloyl-D-alanyl-D-alanine in the cytosol. UDPMurAc(oyl-L-Ala-D-gamma-Glu-L-Lys-D-Ala-D-Ala):undecaprenyl- (EC 2.7.8.13), no gene assigned.
- UDP-N-acetylglucosamine + Undecaprenyl-diphospho-N-acetylmuramoyl-L-alanyl-D-glutamyl-meso-2-6-diaminopimeloyl-D-alanyl-D-alanine ⇌ UDP + Undecaprenyl-diphospho-N-acetylmuramoyl--N-acetylglucosamine-L-ala-D-glu-meso-2-6-diaminopimeloyl-D-ala-D-ala in the cytosol. UDP-N-acetylglucosamine-N-acetylmuramyl-(pentapeptide)pyrophosphoryl-undecaprenol N-acetylglucosamine transferase (EC 2.4.1.227), no gene assigned.
- UDP-N-acetylglucosamine + MurAc(oyl-L-Ala-D-gamma-Glu-L-Lys-D-Ala-D-Ala)-diphospho- undecaprenol ⇌ UDP + Undecaprenyl-diphospho-N-acetylmuramoyl-(N-acetylglucosamine)-L-alanyl-gamma-D-glutamyl-L-lysyl-D-alanyl-D-alanine in the cytosol. UDP-N-acetylglucosamine-N-acetylmuramyl-(pentapeptide)pyrophosphoryl-undecaprenol N-acetylglucosamine transferase (EC 2.4.1.227), no gene assigned.
- ATP + NH3 + Undecaprenyl-diphospho-N-acetylmuramoyl-(N-acetylglucosamine)-L-alanyl-gamma-D-glutamyl-L-lysyl-D-alanyl-D-alanine → ADP + Phosphate + H+ + Undecaprenyl-diphospho-N-acetylmuramoyl-(N-acetylglucosamine)-L-alanyl-D-isoglutaminyl-L-lysyl-D-alanyl-D-alanine in the cytosol. Undecaprenyl-diphospho-N-acetylmuramoyl-(N-acetylglucosamine)- (EC 6.3.1.2), no gene assigned.
- H2O + Bactoprenyl diphosphate → Phosphate + H+ + Undecaprenylphosphate in the cytosol. Undecaprenyl-diphosphate phosphohydrolase (EC 3.6.1.27), no gene assigned.